16S rRNA modification in Brooklawnia sp. SH051

Genome GCF_030297015.1 (Actinomycetota); 11 of 16 orthologous groups present.

- RsmA, 16S rRNA A1518 and A1519 N6-dimethyltransferase RsmA/KsgA/DIM1 (COG0030; EC 2.1.1.182): QUE25_RS09705 (WP_286268536.1, 286 aa)
  adenosine(1518)/adenosine(1519) in 16S rRNA + 4 S-adenosyl-L-methionine = N(6)-dimethyladenosine(1518)/N(6)-dimethyladenosine(1519) in 16S rRNA + 4 S-adenosyl-L-homocysteine + 4 H(+)
- RsmB, 16S rRNA C967 or C1407 C5-methylase, RsmB/RsmF family (COG0144; EC 2.1.1.176): QUE25_RS14540 (WP_286266260.1, 454 aa)
  cytidine(967) in 16S rRNA + S-adenosyl-L-methionine = 5-methylcytidine(967) in 16S rRNA + S-adenosyl-L-homocysteine + H(+)
- RsmC, 16S rRNA G1207 or 23S rRNA G1835 methylase RsmC/RlmG (COG2813; EC 2.1.1.172;EC 2.1.1.174): QUE25_RS08285 (WP_286263933.1, 337 aa), QUE25_RS11110 (WP_286264980.1, 199 aa)
  guanosine(1207) in 16S rRNA + S-adenosyl-L-methionine = N(2)-methylguanosine(1207) in 16S rRNA + S-adenosyl-L-homocysteine + H(+); guanosine(1835) in 23S rRNA + S-adenosyl-L-methionine = N(2)-methylguanosine(1835) in 23S rRNA + S-adenosyl-L-homocysteine + H(+)
- RsmD, 16S rRNA G966 N2-methylase RsmD (COG0742; EC 2.1.1.171): QUE25_RS02035 (WP_286267091.1, 202 aa)
  guanosine(966) in 16S rRNA + S-adenosyl-L-methionine = N(2)-methylguanosine(966) in 16S rRNA + S-adenosyl-L-homocysteine + H(+)
- RsmE, 16S rRNA U1498 N3-methylase RsmE (COG1385; EC 2.1.1.193): QUE25_RS13030 (WP_286265699.1, 251 aa)
  uridine(1498) in 16S rRNA + S-adenosyl-L-methionine = N(3)-methyluridine(1498) in 16S rRNA + S-adenosyl-L-homocysteine + H(+)
- RsmG, 16S rRNA G527 N7-methylase RsmG (COG0357; EC 2.1.1.170): QUE25_RS06965 (WP_286268411.1, 211 aa)
  guanosine(527) in 16S rRNA + S-adenosyl-L-methionine = N(7)-methylguanosine(527) in 16S rRNA + S-adenosyl-L-homocysteine
- RmsH, 16S rRNA C1402 N4-methylase RsmH (COG0275; EC 2.1.1.199): QUE25_RS02600 (WP_286268476.1, 330 aa)
  cytidine(1402) in 16S rRNA + S-adenosyl-L-methionine = N(4)-methylcytidine(1402) in 16S rRNA + S-adenosyl-L-homocysteine + H(+)
- RsmI, 16S rRNA C1402 (ribose-2'-O) methylase RsmI (COG0313; EC 2.1.1.198): QUE25_RS09695 (WP_286264457.1, 297 aa)
  cytidine(1402) in 16S rRNA + S-adenosyl-L-methionine = 2'-O-methylcytidine(1402) in 16S rRNA + S-adenosyl-L-homocysteine + H(+)
- RimM, 16S rRNA maturation factor RimM (COG0806): QUE25_RS01930 (WP_286267049.1, 175 aa)
- RsuA, 16S rRNA U516 or 23S rRNA U2605 pseudouridylate synthase RsuA (COG1187; EC 5.4.99.19): QUE25_RS01490 (WP_286266905.1, 247 aa)
  uridine(516) in 16S rRNA = pseudouridine(516) in 16S rRNA
- YbeY, 16S rRNA maturation RNase YbeY (COG0319): QUE25_RS01435 (WP_286266882.1, 152 aa)
Not found in this genome: IMP4 (COG2136), Nop10 (COG2260), Tsr3 (COG2042), GAR1 (COG3277), RlmE (COG0293)
